Malonyl-CoA biosynthesis in Candidatus Macondimonas diazotrophica

Class: Lipid metabolism. Proteins placed by automatic annotation (unreviewed entries).

Sub-pathway: malonyl-CoA from acetyl-CoA
Step 1 of 1: biotin carboxylase (EC 6.3.4.14). Genes: accC (E4680_01010, A0A4Z0FC86)
  N(6)-biotinyl-L-lysyl-[protein] + hydrogencarbonate + ATP = N(6)-carboxybiotinyl-L-lysyl-[protein] + ADP + phosphate + H(+) [RHEA:13501]
Step 1 of 1: acetyl-CoA carboxytransferase (EC 2.1.3.15). Genes: accD (E4680_09310, A0A4Z0F7J3), accA (E4680_04245, A0A4Z0FA25)
  N(6)-carboxybiotinyl-L-lysyl-[protein] + acetyl-CoA = N(6)-biotinyl-L-lysyl-[protein] + malonyl-CoA [RHEA:54728]
